Acetyl-CoA biosynthesis in Mycoplasmopsis columbinasalis

Class: Metabolic intermediate biosynthesis. Proteins placed by automatic annotation (unreviewed entries).

Sub-pathway: acetyl-CoA from acetate
Step 1 of 2: acetate kinase (EC 2.7.2.1). Genes: ackA (NCTC10184_00480, A0A449BAK7), MCYN0802 (NCTC10184_00543, A0A449BAR9)
  acetate + ATP = acetyl phosphate + ADP [RHEA:11352]
